Organism: Desulfococcus multivorans DSM 2059, genome GCF_002009335.2 (Thermodesulfobacteriota); 6 of 6 orthologous groups of one pathway present.

- RnfA, Na+-translocating ferredoxin:NAD+ oxidoreductase RNF, RnfA subunit (COG4657; EC 7.2.1.2): B2D07_RS13555 (WP_020878506.1, 254 aa), B2D07_RS13655 (WP_020878525.1, 191 aa)
- RnfB, Na+-translocating ferredoxin:NAD+ oxidoreductase RNF, RnfB subunit (COG2878; EC 7.2.1.2): B2D07_RS13550 (WP_020878505.1, 303 aa), B2D07_RS13650 (WP_174376649.1, 684 aa), B2D07_RS14145 (WP_020877988.1, 696 aa), B2D07_RS20625 (WP_144016626.1, 281 aa)
- RnfC, Na+-translocating ferredoxin:NAD+ oxidoreductase  RNF, RnfC subunit (COG4656; EC 7.2.1.2): B2D07_RS13575 (WP_020878510.1, 454 aa), B2D07_RS13675 (WP_020878529.1, 431 aa)
- RnfD, Na+-translocating ferredoxin:NAD+ oxidoreductase  RNF, RnfD subunit (COG4658; EC 7.2.1.2): B2D07_RS13570 (WP_020878509.1, 330 aa), B2D07_RS13670 (WP_020878528.1, 327 aa)
- RnfE, Na+-translocating ferredoxin:NAD+ oxidoreductase  RNF, RnfE subunit (COG4660; EC 7.2.1.2): B2D07_RS13560 (WP_020878507.1, 207 aa), B2D07_RS13660 (WP_020878526.1, 197 aa)
- RnfG, Na+-translocating ferredoxin:NAD+ oxidoreductase RNF, RnfG subunit (COG4659; EC 7.2.1.2): B2D07_RS13565 (WP_020878508.1, 227 aa), B2D07_RS13665 (WP_078081294.1, 197 aa)

Pathway or system: Na+-translocating Fd:NADH oxidoreductase.
